MapMan bin: Protein homeostasis > proteolysis > serine-type peptidase activities > S8-class protease (subtilisin) families > protease (SBT1)
Species: Miscanthus sinensis
Database: MapMan bin assignment (PLAZA 5.0)
Identifier: 19.4.2.1.1
Parent bin: Protein homeostasis > proteolysis > serine-type peptidase activities > S8-class protease (subtilisin) families

Genes assigned to this bin (15):
Misin01G066300, Misin01G156200, Misin01G418100, Misin01G485700, Misin02G058800, Misin02G228000, Misin02G484700, Misin03G181100, Misin06G338100, Misin07G512100, Misin08G287900, Misin11G191400, Misin13G124800, Misin16G159200, Misin17G154000
